AGORA2 Enterococcus faecalis ERR2221236: genome-scale metabolic model of Enterococcus faecalis ERR2221236 (version 2.01)
AGORA2 reconstructs the metabolism of human-associated microbes: drafts from KBase/ModelSEED refined with the DEMETER pipeline (Heinken et al. 2023, PMID 36658342).

The model has 1172 reactions, 1019 metabolites and 687 genes. Metabolites by compartment: cytosol 868, extracellular space 151.

Subsystems (reactions, genes):
- Exchange/demand reaction: 166, 116
- Transport, extracellular: 157, 153
- Glycerophospholipid metabolism: 151, 24
- Fatty acid synthesis: 109, 6
- Nucleotide interconversion: 61, 30
- Cell wall biosynthesis: 57, 28
- Glycolysis/gluconeogenesis: 30, 35
- Ubiquinone and other terpenoid-quinone biosynthesis: 24, 6
- Pentose phosphate pathway: 24, 18
- Pyrimidine synthesis: 23, 17
- Folate metabolism: 21, 10
- Peptide metabolism: 18, 2
- Valine, leucine, and isoleucine metabolism: 17, 8
- Pyruvate metabolism: 17, 22
- Pyrimidine catabolism: 15, 10
- Arginine and proline metabolism: 14, 17
- Purine catabolism: 12, 12
- Methionine and cysteine metabolism: 12, 14
- Terpenoid backbone biosynthesis: 12, 5
- Purine synthesis: 11, 13
- Reactions with no subsystem: 11, 12
- NAD metabolism: 11, 9
- Vitamin B12 metabolism: 10, 0
- Aminosugar metabolism: 10, 15
- Glycine, serine, alanine, and threonine metabolism: 10, 8
- Starch and sucrose metabolism: 10, 10
- Fructose and mannose metabolism: 10, 9
- Inositol phosphate metabolism: 9, 6
- Lysine metabolism: 8, 4
- CoA synthesis: 8, 8
- Phenylalanine metabolism: 8, 8
- Galactose metabolism: 8, 15
- Citric acid cycle: 7, 5
- Heme synthesis: 7, 2
- Thiamine metabolism: 7, 7
- Pentose and glucuronate interconversions: 5, 6
- Urea cycle: 5, 4
- Alanine and aspartate metabolism: 5, 6
- Squalene and cholesterol synthesis: 5, 5
- Vitamin B2 metabolism: 5, 5
- Glutamate metabolism: 5, 5
- Propanoate metabolism: 4, 4
- Nucleotide salvage pathway: 4, 4
- Glutathione metabolism: 4, 4
- Cholesterol metabolism: 4, 5
- Tyrosine metabolism: 4, 4
- Vitamin B6 metabolism: 3, 3
- Fatty acid oxidation: 3, 5
- Butanoate metabolism: 3, 2
- Plant polysaccharide degradation: 3, 0
- Glyoxylate and dicarboxylate metabolism: 3, 2
- ROS detoxification: 3, 3
- Nucleotide sugar metabolism: 2, 2
- tRNA Charging: 2, 1
- Unassigned: 2, 5
- Benzoate degradation: 1, 1
- Aminobenzoate degradation: 1, 1
- Ascorbate and aldarate metabolism: 1, 1
- Biotin metabolism: 1, 3
- Tetrahydrobiopterin metabolism: 1, 1
- Miscellaneous: 1, 0
- Biosynthesis of siderophore group nonribosomal peptides: 1, 1
- Oxidative phosphorylation: 1, 1
- Lipoate metabolism: 1, 2
- Selenoamino acid metabolism: 1, 2
- Lipopolysaccharide biosynthesis: 1, 1
- Others: 1, 1
- Sulfur metabolism: 1, 2